Transport in unclassified Christensenellaceae-Catabacteriaceae (metagenomic species pangenome msp_1332)
Subsystem of Gut microbiome atlas model msp_1332, a genome-scale metabolic model of unclassified Christensenellaceae-Catabacteriaceae (metagenomic species pangenome msp_1332). It holds 128 reactions.
The model file names no subsystems; reactions are grouped by the subsystem or pathway that their identifiers have in BiGG, VMH, KEGG or MetaCyc, so a group may be only a fragment of its pathway.

reaction | equation | compartment | EC | gene rule | PMID
t_Cl | Cl- [boundary] ⇌ Cl- [cytosol] | several | - | - | -
t_Sulfate | Sulfate [boundary] ⇌ Sulfate [cytosol] | several | - | - | -
t_Cu2+ | Cu2+ [boundary] ⇌ Cu2+ [cytosol] | several | - | - | -
t_Mg | Mg [boundary] ⇌ Mg [cytosol] | several | - | - | -
t_Ca2+ | Ca2+ [boundary] ⇌ Ca2+ [cytosol] | several | - | - | -
t_NH3 | NH3 [boundary] ⇌ NH3 [cytosol] | several | - | - | -
t_H2O | H2O [boundary] ⇌ H2O [cytosol] | several | - | - | -
t_Biomass | Biomass [boundary] ⇌ Biomass [cytosol] | several | - | - | -
t_Ethanol | Ethanol [boundary] ⇌ Ethanol [cytosol] | several | - | - | -
t_Formate | Formate [boundary] ⇌ Formate [cytosol] | several | - | - | -
t_H2 | H2 [boundary] ⇌ H2 [cytosol] | several | - | - | -
t_Phosphate | Phosphate [boundary] ⇌ Phosphate [cytosol] | several | - | - | -
t_Propionate | Propionate [boundary] ⇌ Propionate [cytosol] | several | - | - | -
t_O2 | O2 [boundary] ⇌ O2 [cytosol] | several | - | - | -
t_D-Glucose | D-Glucose [boundary] ⇌ D-Glucose [cytosol] | several | - | - | -
t_CO2 | CO2 [boundary] ⇌ CO2 [cytosol] | several | - | - | -
t_Acetate | Acetate [boundary] ⇌ Acetate [cytosol] | several | - | - | -
t_Succinate | Succinate [boundary] ⇌ Succinate [cytosol] | several | - | - | -
t_H2S | H2S [boundary] ⇌ H2S [cytosol] | several | - | - | -
t_Fe2 | Fe2+ [boundary] ⇌ Fe2+ [cytosol] | several | - | - | -
t_fe3 | fe3 [boundary] ⇌ fe3 [cytosol] | several | - | - | -
t_Acetaldehyde | Acetaldehyde [boundary] ⇌ Acetaldehyde [cytosol] | several | - | - | -
t_Adenosine | Adenosine [boundary] ⇌ Adenosine [cytosol] | several | - | - | -
t_AMP | AMP [boundary] ⇌ AMP [cytosol] | several | - | - | -
t_Amylotriose | Amylotriose [boundary] ⇌ Amylotriose [cytosol] | several | - | - | -
t_Cytidine | Cytidine [boundary] ⇌ Cytidine [cytosol] | several | - | - | -
t_Cytosine | Cytosine [boundary] ⇌ Cytosine [cytosol] | several | - | - | -
t_DAlanine | D-Alanine [boundary] ⇌ D-Alanine [cytosol] | several | - | - | -
t_Deoxyadenosine | Deoxyadenosine [boundary] ⇌ Deoxyadenosine [cytosol] | several | - | - | -
t_Deoxyguanosine | Deoxyguanosine [boundary] ⇌ Deoxyguanosine [cytosol] | several | - | - | -
t_Deoxyinosine | Deoxyinosine [boundary] ⇌ Deoxyinosine [cytosol] | several | - | - | -
t_Deoxyuridine | Deoxyuridine [boundary] ⇌ Deoxyuridine [cytosol] | several | - | - | -
t_DRibose | D-Ribose [boundary] ⇌ D-Ribose [cytosol] | several | - | - | -
t_GLUM | GLUM [boundary] ⇌ GLUM [cytosol] | several | - | - | -
t_Glycerol | Glycerol [boundary] ⇌ Glycerol [cytosol] | several | - | - | -
t_GSH | GSH [boundary] ⇌ GSH [cytosol] | several | - | - | -
t_Guanine | Guanine [boundary] ⇌ Guanine [cytosol] | several | - | - | -
t_H2S2O3 | H2S2O3 [boundary] ⇌ H2S2O3 [cytosol] | several | - | - | -
t_Heme | Heme [boundary] ⇌ Heme [cytosol] | several | - | - | -
t_Homocysteine | Homocysteine [boundary] ⇌ Homocysteine [cytosol] | several | - | - | -
t_HYXN | HYXN [boundary] ⇌ HYXN [cytosol] | several | - | - | -
t_Inosine | Inosine [boundary] ⇌ Inosine [cytosol] | several | - | - | -
t_LACT | LACT [boundary] ⇌ LACT [cytosol] | several | - | - | -
t_LAlanine | L-Alanine [boundary] ⇌ L-Alanine [cytosol] | several | - | - | -
t_LArginine | L-Arginine [boundary] ⇌ L-Arginine [cytosol] | several | - | - | -
t_LAsparagine | L-Asparagine [boundary] ⇌ L-Asparagine [cytosol] | several | - | - | -
t_LAspartate | L-Aspartate [boundary] ⇌ L-Aspartate [cytosol] | several | - | - | -
t_LCysteine | L-Cysteine [boundary] ⇌ L-Cysteine [cytosol] | several | - | - | -
t_LGlutamate | L-Glutamate [boundary] ⇌ L-Glutamate [cytosol] | several | - | - | -
t_LGlutamine | L-Glutamine [boundary] ⇌ L-Glutamine [cytosol] | several | - | - | -
t_LHistidine | L-Histidine [boundary] ⇌ L-Histidine [cytosol] | several | - | - | -
t_LInositol | L-Inositol [boundary] ⇌ L-Inositol [cytosol] | several | - | - | -
t_LIsoleucine | L-Isoleucine [boundary] ⇌ L-Isoleucine [cytosol] | several | - | - | -
t_LLeucine | L-Leucine [boundary] ⇌ L-Leucine [cytosol] | several | - | - | -
t_LLysine | L-Lysine [boundary] ⇌ L-Lysine [cytosol] | several | - | - | -
t_LMethionine | L-Methionine [boundary] ⇌ L-Methionine [cytosol] | several | - | - | -
t_LPhenylalanine | L-Phenylalanine [boundary] ⇌ L-Phenylalanine [cytosol] | several | - | - | -
t_LThreonine | L-Threonine [boundary] ⇌ L-Threonine [cytosol] | several | - | - | -
t_LTryptophan | L-Tryptophan [boundary] ⇌ L-Tryptophan [cytosol] | several | - | - | -
t_LTyrosine | L-Tyrosine [boundary] ⇌ L-Tyrosine [cytosol] | several | - | - | -
t_LValine | L-Valine [boundary] ⇌ L-Valine [cytosol] | several | - | - | -
t_Maltose | Maltose [boundary] ⇌ Maltose [cytosol] | several | - | - | -
t_Niacin | Niacin [boundary] ⇌ Niacin [cytosol] | several | - | - | -
t_Ornithine | Ornithine [boundary] ⇌ Ornithine [cytosol] | several | - | - | -
t_PPi | PPi [boundary] ⇌ PPi [cytosol] | several | - | - | -
t_XAN | XAN [boundary] ⇌ XAN [cytosol] | several | - | - | -
t_5Deoxyadenosine | 5'-Deoxyadenosine [boundary] ⇌ 5'-Deoxyadenosine [cytosol] | several | - | - | -
t_Acetoacetate | Acetoacetate [boundary] ⇌ Acetoacetate [cytosol] | several | - | - | -
t_CysGly | Cys-Gly [boundary] ⇌ Cys-Gly [cytosol] | several | - | - | -
t_Glycine | Glycine [boundary] ⇌ Glycine [cytosol] | several | - | - | -
t_Glycolaldehyde | Glycolaldehyde [boundary] ⇌ Glycolaldehyde [cytosol] | several | - | - | -
t_LProline | L-Proline [boundary] ⇌ L-Proline [cytosol] | several | - | - | -
t_Maltohexaose | Maltohexaose [boundary] ⇌ Maltohexaose [cytosol] | several | - | - | -
t_NAcetylDglucosamine | N-Acetyl-D-glucosamine [boundary] ⇌ N-Acetyl-D-glucosamine [cytosol] | several | - | - | -
t_Putrescine | Putrescine [boundary] ⇌ Putrescine [cytosol] | several | - | - | -
t_Pyridoxal | Pyridoxal [boundary] ⇌ Pyridoxal [cytosol] | several | - | - | -
t_Riboflavin | Riboflavin [boundary] ⇌ Riboflavin [cytosol] | several | - | - | -
t_Sorbitol | Sorbitol [boundary] ⇌ Sorbitol [cytosol] | several | - | - | -
t_Spermidine | Spermidine [boundary] ⇌ Spermidine [cytosol] | several | - | - | -
t_Sucrose | Sucrose [boundary] ⇌ Sucrose [cytosol] | several | - | - | -
t_Thiamin | Thiamin [boundary] ⇌ Thiamin [cytosol] | several | - | - | -
t_Uracil | Uracil [boundary] ⇌ Uracil [cytosol] | several | - | - | -
t_Uridine | Uridine [boundary] ⇌ Uridine [cytosol] | several | - | - | -
t_Mn2+ | Mn2+ [boundary] ⇌ Mn2+ [cytosol] | several | - | - | -
t_Fumarate | Fumarate [boundary] ⇌ Fumarate [cytosol] | several | - | - | -
t_Adenine | Adenine [boundary] ⇌ Adenine [cytosol] | several | - | - | -
t_Nicotinamide | Nicotinamide [boundary] ⇌ Nicotinamide [cytosol] | several | - | - | -
t_Co2+ | Co2+ [boundary] ⇌ Co2+ [cytosol] | several | - | - | -
t_D-Glutamate | D-Glutamate [boundary] ⇌ D-Glutamate [cytosol] | several | - | - | -
t_Chorismate | Chorismate [boundary] ⇌ Chorismate [cytosol] | several | - | - | -
t_Folate | Folate [boundary] ⇌ Folate [cytosol] | several | - | - | -
t_N-Acetyl-D-mannosamine | N-Acetyl-D-mannosamine [boundary] ⇌ N-Acetyl-D-mannosamine [cytosol] | several | - | - | -
t_Siroheme | Siroheme [boundary] ⇌ Siroheme [cytosol] | several | - | - | -
t_Menaquinone 7 | Menaquinone 7 [boundary] ⇌ Menaquinone 7 [cytosol] | several | - | - | -
rxn13727: NADH dehydrogenase (menaquinone-7 & 4 protons) | NADH [cytosol] + 5 H+ [cytosol] + Menaquinone 7 [cytosol] → NAD [cytosol] + mql7 [cytosol] + 4 H+ [extracellularC] | several | 1.6.5.3 | - | -
rxn12665: NADH dehydrogenase (Menaquinone 7 & 2 protons) | NADH [cytosol] + 3 H+ [cytosol] + Menaquinone 7 [cytosol] → NAD [cytosol] + mql7 [cytosol] + 2 H+ [extracellularC] | several | - | - | -
t_2-Demethylmenaquinone 8 | 2-Demethylmenaquinone 8 [boundary] ⇌ 2-Demethylmenaquinone 8 [cytosol] | several | - | - | -
rxn08974: NADH dehydrogenase (demethylmenaquinone-8 & 3 protons) (periplasm) | NADH [cytosol] + 2-Demethylmenaquinone 8 [cytosol] + H+ [extracellularC] → NAD [cytosol] + 2-Demethylmenaquinol 8 [cytosol] | several | 1.6.5.3 | - | -
rxn10124: NADH dehydrogenase (demethylmenaquinone-8 & 2.8 protons) | NADH [cytosol] + 3.8 H+ [cytosol] + 2-Demethylmenaquinone 8 [cytosol] → NAD [cytosol] + 2-Demethylmenaquinol 8 [cytosol] + 2.8 H+ [extracellularC] | several | 1.6.5.3 | - | -
t_Menaquinone 8 | Menaquinone 8 [boundary] ⇌ Menaquinone 8 [cytosol] | several | - | - | -
rxn08973: NADH dehydrogenase (menaquinone-8 & 3 protons) (periplasm) | NADH [cytosol] + 4 H+ [cytosol] + Menaquinone 8 [cytosol] → NAD [cytosol] + Menaquinol 8 [cytosol] + 3 H+ [extracellularC] | several | 1.6.5.3 | - | -
rxn10123: NADH dehydrogenase (menaquinone-8 & 2 protons) | NADH [cytosol] + 3 H+ [cytosol] + Menaquinone 8 [cytosol] → NAD [cytosol] + Menaquinol 8 [cytosol] + 2 H+ [extracellularC] | several | 1.6.5.3 | - | -
t_Ubiquinone-8 | Ubiquinone-8 [boundary] ⇌ Ubiquinone-8 [cytosol] | several | - | - | -
t_2-Oxobutyrate | 2-Oxobutyrate [boundary] ⇌ 2-Oxobutyrate [cytosol] | several | - | - | -
t_3MOP | 3MOP [boundary] ⇌ 3MOP [cytosol] | several | - | - | -
t_Neu5Ac | Neu5Ac [boundary] ⇌ Neu5Ac [cytosol] | several | - | - | -
t_Glycerol-3-phosphate | Glycerol-3-phosphate [boundary] ⇌ Glycerol-3-phosphate [cytosol] | several | - | - | -
t_H+ | H+ [boundary] ⇌ H+ [cytosol] | several | - | - | -
t_indol | indol [boundary] ⇌ indol [cytosol] | several | - | - | -
t_Nicotinamide ribonucleotide | Nicotinamide ribonucleotide [boundary] ⇌ Nicotinamide ribonucleotide [cytosol] | several | - | - | -
t_PAN | PAN [boundary] ⇌ PAN [cytosol] | several | - | - | -
t_Pyridoxal phosphate | Pyridoxal phosphate [boundary] ⇌ Pyridoxal phosphate [cytosol] | several | - | - | -
t_Zn2+ | Zn2+ [boundary] ⇌ Zn2+ [cytosol] | several | - | - | -
t_meso-2,6-Diaminopimelate | meso-2,6-Diaminopimelate [boundary] ⇌ meso-2,6-Diaminopimelate [cytosol] | several | - | - | -
t_L-Serine | L-Serine [boundary] ⇌ L-Serine [cytosol] | several | - | - | -
t_D-Fructose | D-Fructose [boundary] ⇌ D-Fructose [cytosol] | several | - | - | -
t_beta D-Galactose | beta D-Galactose [boundary] ⇌ beta D-Galactose [cytosol] | several | - | - | -
t_Starch | Starch [boundary] ⇌ Starch [cytosol] | several | - | - | -
t_octanoate | octanoate [boundary] ⇌ octanoate [cytosol] | several | - | - | -
t_Amylose | Amylose [boundary] ⇌ Amylose [cytosol] | several | - | - | -
t_Isovaleric_acid | Isovaleric acid [boundary] ⇌ Isovaleric acid [cytosol] | several | - | - | -
t_H2O2 | H2O2 [boundary] ⇌ H2O2 [cytosol] | several | - | - | -
rxn08972: NADH dehydrogenase (ubiquinone-8 & 3 protons) (periplasm) | NADH [cytosol] + 4 H+ [cytosol] + Ubiquinone-8 [cytosol] → NAD [cytosol] + Ubiquinol-8 [cytosol] + 3 H+ [extracellularC] | several | 1.6.5.3 | - | -
rxn06111: NADH:ubiquinone oxidoreductase | QH2 [cytosol] → Q [cytosol] + 2 H+ [extracellularC] | several | 1.6.5.3, 1.6.99.3 | - | -
rxn13726: NADH dehydrogenase (ubiquinone-8 & 4 protons) | NADH [cytosol] + 5 H+ [cytosol] + Ubiquinone-8 [cytosol] → NAD [cytosol] + Ubiquinol-8 [cytosol] + 4 H+ [extracellularC] | several | 1.6.5.3 | - | -
rxn13729: NADH dehydrogenase (methylmenaquinone-7 & 4 protons) | NADH [cytosol] + 5 H+ [cytosol] + methylmenaquinone 7 [cytosol] → NAD [cytosol] + methymenaquinol 7 [cytosol] + 4 H+ [extracellularC] | several | 1.6.5.3 | - | -
rxn10122: NADH dehydrogenase (ubiquinone-8 & 3.5 protons) | NADH [cytosol] + 4.5 H+ [cytosol] + Ubiquinone-8 [cytosol] → NAD [cytosol] + Ubiquinol-8 [cytosol] + 3.5 H+ [extracellularC] | several | 1.6.5.3 | - | -
t_Sulfite | Sulfite [boundary] ⇌ Sulfite [cytosol] | several | - | - | -